Organism: Salvia bowleyana
Source: MapMan bin assignment (PLAZA 5.0)

Porphobilinogen synthase (1):
SalBow7G1186

Porphobilinogen deaminase (1):
SalBow8G2118

Synthase (1):
SalBow7G2378

MapMan bin: Coenzyme metabolism > tetrapyrrol biosynthesis > uroporphyrinogen III formation
Identifier: 7.12.2
Parent bin: Coenzyme metabolism > tetrapyrrol biosynthesis
Child terms with annotated genes: Coenzyme metabolism > tetrapyrrol biosynthesis > uroporphyrinogen III formation > porphobilinogen synthase (1); Coenzyme metabolism > tetrapyrrol biosynthesis > uroporphyrinogen III formation > porphobilinogen deaminase (1); Coenzyme metabolism > tetrapyrrol biosynthesis > uroporphyrinogen III formation > uroporphyrinogen III synthase (1)
